L-serine biosynthesis in Colletotrichum sidae

Class: Amino-acid biosynthesis. Proteins placed by automatic annotation (unreviewed entries).

Sub-pathway: L-serine from 3-phospho-D-glycerate
Step 1 of 3: phosphoglycerate dehydrogenase (EC 1.1.1.95). Genes: serA-1 (C8034_v005523, A0A4R8T7C4)
  (2R)-3-phosphoglycerate + NAD(+) = 3-phosphooxypyruvate + NADH + H(+) [RHEA:12641]
Step 2 of 3: phosphoserine transaminase (EC 2.6.1.52). Genes: SER1 (C8034_v005167, A0A4R8TV12)
  O-phospho-L-serine + 2-oxoglutarate = 3-phosphooxypyruvate + L-glutamate [RHEA:14329]
  4-(phosphooxy)-L-threonine + 2-oxoglutarate = (R)-3-hydroxy-2-oxo-4-phosphooxybutanoate + L-glutamate [RHEA:16573]

Not placed at a step:
Other members. Genes: SER2 (C8034_v006443, A0A4R8T6N9)
